Tetrahydrofolate biosynthesis in Hyaloperonospora arabidopsidis Emoy2

Class: Cofactor biosynthesis. Proteins placed by automatic annotation (unreviewed entries).

Sub-pathway: 4-aminobenzoate from chorismate
Step 1 of 2: aminodeoxychorismate synthase (EC 2.6.1.85). Genes: HpaG804995 (M4BFC6)
  chorismate + L-glutamine = 4-amino-4-deoxychorismate + L-glutamate [RHEA:11672]

Sub-pathway: 7,8-dihydrofolate from 2-amino-4-hydroxy-6-hydroxymethyl-7,8-dihydropteridine diphosphate and 4-aminobenzoate
Step 1 of 2: dihydropteroate synthase (EC 2.5.1.15); 2-amino-4-hydroxy-6-hydroxymethyldihydropteridine diphosphokinase (EC 2.7.6.3). Genes: HpaG804771 (M4BEQ3)
  (7,8-dihydropterin-6-yl)methyl diphosphate + 4-aminobenzoate = 7,8-dihydropteroate + diphosphate [RHEA:19949]
  6-hydroxymethyl-7,8-dihydropterin + ATP = (7,8-dihydropterin-6-yl)methyl diphosphate + AMP + H(+) [RHEA:11412]

Sub-pathway: 5,6,7,8-tetrahydrofolate from 7,8-dihydrofolate
Step 1 of 1: dihydrofolate reductase (EC 1.5.1.3); thymidylate synthase (EC 2.1.1.45). Genes: HpaG811064 (M4BX13)
  (6S)-5,6,7,8-tetrahydrofolate + NADP(+) = 7,8-dihydrofolate + NADPH + H(+) [RHEA:15009]
  dUMP + (6R)-5,10-methylene-5,6,7,8-tetrahydrofolate = 7,8-dihydrofolate + dTMP [RHEA:12104]
